Amino sugar and nucleotide sugar metabolism in Marinobacter similis
Subsystem of KBase model GCF_000830985.1, a genome-scale metabolic model of Marinobacter similis. It holds 8 reactions and 9 genes.
The model file names no subsystems; reactions are grouped by the subsystem or pathway that their identifiers have in BiGG, VMH, KEGG or MetaCyc, so a group may be only a fragment of its pathway.

1. UDP-N-acetyl-D-glucosamine 2-epimerase (rxn00292_c0), EC 3.2.1.183, 5.1.3.14
   H2O + UDP-N-acetylglucosamine => UDP + N-Acetyl-D-mannosamine  (cytosol)
   Genes: AU14_RS12235

2. phosphoenolpyruvate:N-acetyl-D-mannosamine C-(1-carboxyvinyl)transferase (phosphate-hydrolysing, 2-carboxy-2-oxoethyl-forming) (rxn01316_c0), EC 2.5.1.56, 4.1.3.19
   H2O + Phosphoenolpyruvate + N-Acetyl-D-mannosamine => Phosphate + Neu5Ac  (cytosol)
   Genes: AU14_RS13295

3. CTP:N-acetylneuraminate cytidylyltransferase (rxn00827_c0), EC 2.7.7.43
   CTP + Neu5Ac => PPi + H+ + CMP-N-acetylneuraminate  (cytosol)
   Genes: AU14_RS13280 and AU14_RS13285

4. UDP-N-acetyl-D-glucosamine 4-epimerase (rxn00295_c0), EC 5.1.3.2, 5.1.3.7
   UDP-N-acetylglucosamine <=> UDP-N-acetyl-D-galactosamine  (cytosol)
   Genes: AU14_RS12335 and AU14_RS01065 and AU14_RS00635

5. UDP-N-acetyl-D-glucosamine 2-epimerase (rxn00297_c0), EC 5.1.3.14
   UDP-N-acetylglucosamine <=> UDP-N-acetyl-D-mannosamine  (cytosol)
   Genes: AU14_RS12235

6. UDP-N-acetylmuramate:NADP+ oxidoreductase (rxn02285_c0), EC 1.1.1.158, 1.3.1.98
   NADP + UDP-MurNAc <=> NADPH + H+ + UDP-N-acetylglucosamine enolpyruvate  (cytosol)
   Genes: AU14_RS00585

7. Phosphoenolpyruvate:UDP-N-acetyl-D-glucosamine 1-carboxyvinyl-transferase (rxn00461_c0), EC 2.5.1.7
   UDP-N-acetylglucosamine + Phosphoenolpyruvate <=> Phosphate + UDP-N-acetylglucosamine enolpyruvate  (cytosol)
   Genes: AU14_RS11970

8. Acetyl-CoA:D-glucosamine-1-phosphate N-acetyltransferase (rxn03638_c0), EC 2.3.1.157
   Acetyl-CoA + D-Glucosamine1-phosphate => CoA + H+ + N-Acetyl-D-glucosamine1-phosphate  (cytosol)

Genes: AU14_RS13280, AU14_RS13285, AU14_RS12235, AU14_RS12335, AU14_RS01065, AU14_RS00635, AU14_RS13295, AU14_RS00585, AU14_RS11970